Organism: Enhydra lutris kenyoni. Proteins placed by automatic annotation (unreviewed entries).

Sub-pathway: L-glutamate 5-semialdehyde from L-glutamate
Step 2 of 2: glutamate-5-semialdehyde dehydrogenase (EC 1.2.1.41); glutamate 5-kinase (EC 2.7.2.11). Genes: LOC111144881 (A0A2Y9J2T7)
  L-glutamate 5-semialdehyde + phosphate + NADP(+) = L-glutamyl 5-phosphate + NADPH + H(+) [RHEA:19541]
  L-glutamate + ATP = L-glutamyl 5-phosphate + ADP [RHEA:14877]

Sub-pathway: L-glutamate 5-semialdehyde from L-ornithine
Step 1 of 1: ornithine aminotransferase (EC 2.6.1.13). Genes: LOC111144855 (A0A2Y9JBD8)
  a 2-oxocarboxylate + L-ornithine = L-glutamate 5-semialdehyde + an L-alpha-amino acid [RHEA:13877]
  L-ornithine + 2-oxoglutarate = L-glutamate 5-semialdehyde + L-glutamate [RHEA:25160]

Sub-pathway: L-proline from L-glutamate 5-semialdehyde
Step 1 of 1: pyrroline-5-carboxylate reductase (EC 1.5.1.2). Genes: LOC111150749 (A0A2Y9JSR3), LOC111160377 (A0A2Y9L6C7)
  L-proline + NAD(+) = (S)-1-pyrroline-5-carboxylate + NADH + 2 H(+) [RHEA:14105]
  L-proline + NADP(+) = (S)-1-pyrroline-5-carboxylate + NADPH + 2 H(+) [RHEA:14109]
Step 1 of 1: pyrroline-5-carboxylate reductase (EC 1.5.1.2). Genes: LOC111146747 (A0A2Y9JAT6), LOC111150749 (A0A2Y9K2X1)
  L-proline + NADP(+) = (S)-1-pyrroline-5-carboxylate + NADPH + 2 H(+) [RHEA:14109]
  L-proline + NAD(+) = (S)-1-pyrroline-5-carboxylate + NADH + 2 H(+) [RHEA:14105]

Pathway: L-proline biosynthesis (amino-acid biosynthesis) in Enhydra lutris kenyoni.
